# Protein modification > glycosylation > N-linked glycosylation > dolichol-phosphate-linked oligosaccharide precursor assembly > UDP-N-acetylglucosamine-phosphate transferase (ALG7)

Organism: Hordeum vulgare
Source: MapMan bin assignment (PLAZA 5.0)

Genes assigned to this bin (1):
- Horvu_MOREX_2H01G148700

Identifier: 18.1.1.4.1
Parent bin: Protein modification > glycosylation > N-linked glycosylation > dolichol-phosphate-linked oligosaccharide precursor assembly
